CTP biosynthesis via de novo pathway in Hymenobacter gelipurpurascens

Class: Pyrimidine metabolism. Proteins placed by automatic annotation (unreviewed entries).

Sub-pathway: UDP from UMP (UMPK route)
Step 1 of 1: UMP kinase (EC 2.7.4.22). Genes: pyrH (SAMN06265337_2990, A0A212UC51)
  UMP + ATP = UDP + ADP [RHEA:24400]

Sub-pathway: CTP from UDP
Step 2 of 2: CTP synthase (glutamine hydrolyzing) (EC 6.3.4.2). Genes: pyrG (SAMN06265337_2493, A0A212U8U1)
  UTP + L-glutamine + ATP + H2O = CTP + L-glutamate + ADP + phosphate + 2 H(+) [RHEA:26426]
  UTP + NH4(+) + ATP = CTP + ADP + phosphate + 2 H(+) [RHEA:16597]
  L-glutamine + H2O = L-glutamate + NH4(+) [RHEA:15889]
